MapMan bin: RNA processing > RNA modification > mRNA methylation > adenosine N6-methylation > adenosine N6-methyltransferase complex > component MTA
Species: Arabidopsis thaliana
Database: MapMan bin assignment (MapMan store resource 532)
Identifier: 16.2.5.1.1.1
Parent bin: RNA processing > RNA modification > mRNA methylation > adenosine N6-methylation > adenosine N6-methyltransferase complex

Genes assigned to this bin (1):
- MTA (mRNAadenosine methylase)
